Pentose phosphate pathway in Mesotoga prima MesG1.Ag.4.2

Class: Carbohydrate degradation. Proteins placed by automatic annotation (unreviewed entries).

Sub-pathway: D-glyceraldehyde 3-phosphate and beta-D-fructose 6-phosphate from D-ribose 5-phosphate and D-xylulose 5-phosphate (non-oxidative stage)
Step 2 of 3: transaldolase (EC 2.2.1.2). Genes: tal (Theba_0707, I2F3C1)
  D-sedoheptulose 7-phosphate + D-glyceraldehyde 3-phosphate = D-erythrose 4-phosphate + beta-D-fructose 6-phosphate [RHEA:17053]
